External stimuli response > pathogen > defense mechanisms > systemic acquired resistance (SAR) > NPR1-interactive transcription factor (TGA)
Oryza sativa ssp. indica, MapMan bin assignment (PLAZA 5.0)

Identifier: 26.9.3.1.2
Parent bin: External stimuli response > pathogen > defense mechanisms > systemic acquired resistance (SAR)

Genes assigned to this bin (6):
OsR498G0100671100.01 OsR498G0102177400.01 OsR498G0305829600.01 OsR498G0511090500.01 OsR498G0612061600.01 OsR498G0714993500.01
